Tetrahydrofolate biosynthesis in Mycolicibacterium pulveris

Class: Cofactor biosynthesis. Proteins placed by automatic annotation (unreviewed entries).

Sub-pathway: 2-amino-4-hydroxy-6-hydroxymethyl-7,8-dihydropteridine diphosphate from 7,8-dihydroneopterin triphosphate
Step 3 of 4: dihydroneopterin aldolase (EC 4.1.2.25); 7,8-dihydroneopterin oxygenase (EC 1.13.11.81). Genes: folB (MPUL_27860, A0A7I7UJG5)
  7,8-dihydroneopterin = 6-hydroxymethyl-7,8-dihydropterin + glycolaldehyde [RHEA:10540]
  7,8-dihydroneopterin + O2 = 7,8-dihydroxanthopterin + glycolaldehyde + formate + H(+) [RHEA:45332]
Step 4 of 4: 2-amino-4-hydroxy-6-hydroxymethyldihydropteridine diphosphokinase (EC 2.7.6.3). Genes: folK (MPUL_27870, A0A7I7ULY3)
  6-hydroxymethyl-7,8-dihydropterin + ATP = (7,8-dihydropterin-6-yl)methyl diphosphate + AMP + H(+) [RHEA:11412]

Sub-pathway: 7,8-dihydrofolate from 2-amino-4-hydroxy-6-hydroxymethyl-7,8-dihydropteridine diphosphate and 4-aminobenzoate
Step 1 of 2: dihydropteroate synthase (EC 2.5.1.15). Genes: folP_1 (MPUL_27850, A0A7I7UK28)
  (7,8-dihydropterin-6-yl)methyl diphosphate + 4-aminobenzoate = 7,8-dihydropteroate + diphosphate [RHEA:19949]

Sub-pathway: 5,6,7,8-tetrahydrofolate from 7,8-dihydrofolate
Step 1 of 1: dihydrofolate reductase (EC 1.5.1.3). Genes: folA (MPUL_01960, A0A7I7UC58)
  (6S)-5,6,7,8-tetrahydrofolate + NADP(+) = 7,8-dihydrofolate + NADPH + H(+) [RHEA:15009]
